A KEGG organism pathway
Organism: Halorussus limi (Prokaryotes > Archaea > Methanobacteriota > Halorussus)
The steps and any description are KEGG's general ones. This genome's genes are matched to them by orthology.

## Reaction sequence 1
(1) Oxaloacetate + Acetyl-CoA <=> Citrate. Citrate + CoA <=> Acetyl-CoA + H2O + Oxaloacetate (R00351, EC 2.3.3.5). Catalysed by 2-methylcitrate synthase: M0R89_06880.
(2) Citrate <=> cis-Aconitate. Citrate <=> cis-Aconitate + H2O (R01325, EC 4.2.1.3). Catalysed by aconitate hydratase A / 2-methylisocitrate dehydratase: M0R89_08795.
(3) cis-Aconitate <=> Isocitrate. Isocitrate <=> cis-Aconitate + H2O (R01900, EC 4.2.1.3). Catalysed by aconitate hydratase A / 2-methylisocitrate dehydratase: M0R89_08795.
(4) Isocitrate => Oxalosuccinate. Isocitrate + NADP+ <=> Oxalosuccinate + NADPH + H+ (R01899, EC 1.1.1.42). Catalysed by isocitrate dehydrogenase: icd (M0R89_03690).
(5) Oxalosuccinate => 2-Oxoglutarate. Oxalosuccinate <=> 2-Oxoglutarate + CO2 (R00268, EC 1.1.1.42). Catalysed by isocitrate dehydrogenase: icd.
(6) 2-Oxoglutarate => L-Glutamate. L-Glutamate + NADP+ + H2O <=> 2-Oxoglutarate + Ammonia + NADPH + H+ (R00248, EC 1.4.1.3). Catalysed by glutamate dehydrogenase (NAD(P)+): M0R89_00925, M0R89_16635, M0R89_16640.
(7) L-Glutamate => L-threo-3-Methylaspartate. L-threo-3-Methylaspartate <=> L-Glutamate (R00262, EC 5.4.99.1). Catalysed by methylaspartate mutase sigma subunit: glmS (M0R89_18070); methylaspartate mutase epsilon subunit: M0R89_18075.
(8) L-threo-3-Methylaspartate => Mesaconate. L-threo-3-Methylaspartate <=> Mesaconate + Ammonia (R03696, EC 4.3.1.2). Catalysed by methylaspartate ammonia-lyase: M0R89_18080.
(9) Mesaconate => 2-Methylfumaryl-CoA. Succinyl-CoA + Mesaconate <=> Succinate + 2-Methylfumaryl-CoA (R10904, EC 2.8.3.26). Catalysed by succinyl-CoA:mesaconate CoA transferase: M0R89_18065.
(10) 2-Methylfumaryl-CoA => L-erythro-3-Methylmalyl-CoA. L-erythro-3-Methylmalyl-CoA <=> 2-Methylfumaryl-CoA + H2O (R05076, EC 4.2.1.148). Catalysed by 2-methylfumaryl-CoA hydratase: M0R89_18085.
(11) L-erythro-3-Methylmalyl-CoA => Glyoxylate. Propanoyl-CoA + Glyoxylate <=> L-erythro-3-Methylmalyl-CoA (R00934, EC 4.1.3.24). Catalysed by beta-methylmalyl-CoA/(S)-malyl-CoA lyase: M0R89_18090.
(12) Glyoxylate + Acetyl-CoA <=> L-Malyl-CoA. L-Malyl-CoA <=> Acetyl-CoA + Glyoxylate (R00473, EC 4.1.3.24). Catalysed by bifunctional (S)-malyl-CoA lyase/thioesterase: M0R89_21245.
(13) L-Malyl-CoA => (S)-Malate. L-Malyl-CoA + H2O <=> (S)-Malate + CoA (R10612, EC 3.1.2.30). Catalysed by bifunctional (S)-malyl-CoA lyase/thioesterase: M0R89_21245.
(14) (S)-Malate <=> Oxaloacetate. (S)-Malate + NAD+ <=> Oxaloacetate + NADH + H+ (R00342, EC 1.1.1.37). Catalysed by malate dehydrogenase: M0R89_06535.

## Reaction sequence 2
(1) Propanoyl-CoA => (S)-Methylmalonyl-CoA. ATP + Propanoyl-CoA + HCO3- <=> ADP + Orthophosphate + (S)-Methylmalonyl-CoA (R01859, EC 6.4.1.3). Catalysed by acetyl-CoA/propionyl-CoA/long-chain acyl-CoA carboxylase, biotin carboxylase, biotin carboxyl carrier protein: M0R89_00760; acetyl-CoA/propionyl-CoA carboxylase carboxyl transferase subunit: M0R89_00795; acetyl-CoA/propionyl-CoA carboxylase, PccX subunit: M0R89_00790.
(2) (S)-Methylmalonyl-CoA => (R)-Methylmalonyl-CoA. (R)-Methylmalonyl-CoA <=> (S)-Methylmalonyl-CoA (R02765, EC 5.1.99.1). Catalysed by methylmalonyl-CoA/ethylmalonyl-CoA epimerase: mce (M0R89_10935), M0R89_15740.
(3) (R)-Methylmalonyl-CoA <=> Succinyl-CoA (R00833, EC 5.4.99.2). Catalysed by methylmalonyl-CoA mutase, N-terminal domain: M0R89_10865, M0R89_13540; methylmalonyl-CoA mutase, C-terminal domain: M0R89_13250.

## Further reactions
Acetyl-CoA => Acetoacetyl-CoA. 2 Acetyl-CoA <=> CoA + Acetoacetyl-CoA (R00238, EC 2.3.1.9). Catalysed by acetyl-CoA C-acetyltransferase: M0R89_14495, M0R89_16945, M0R89_17155.
(R)-3-Hydroxybutanoyl-CoA => Crotonoyl-CoA. (R)-3-Hydroxybutanoyl-CoA <=> Crotonoyl-CoA + H2O (R03027, EC 4.2.1.55). Catalysed by 3-hydroxybutyryl-CoA dehydratase: M0R89_10970.
(2S)-Ethylmalonyl-CoA <=> (2R)-Ethylmalonyl-CoA (R09979, EC 5.1.99.1). Catalysed by methylmalonyl-CoA/ethylmalonyl-CoA epimerase: mce, M0R89_15740.
2-Phosphoglycolate => Glycolate. 2-Phosphoglycolate + H2O <=> Glycolate + Orthophosphate (R01334, EC 3.1.3.18). Catalysed by phosphoglycolate phosphatase: M0R89_01160, M0R89_02040; phosphoglycolate phosphatase: M0R89_17255.
Glyoxylate + L-Glutamate => 2-Oxoglutarate + Glycine. Glycine + 2-Oxoglutarate <=> Glyoxylate + L-Glutamate (R00372, EC 2.6.1.44). Catalysed by alanine-glyoxylate transaminase / serine-glyoxylate transaminase / serine-pyruvate transaminase: M0R89_17545.
Glyoxylate => Glycine. L-Alanine + Glyoxylate <=> Pyruvate + Glycine (R00369, EC 2.6.1.44). Catalysed by alanine-glyoxylate transaminase / serine-glyoxylate transaminase / serine-pyruvate transaminase: M0R89_17545.
Glycine => L-Serine. 5,10-Methylenetetrahydrofolate + Glycine + H2O <=> Tetrahydrofolate + L-Serine (R00945, EC 2.1.2.1). Catalysed by glycine hydroxymethyltransferase: M0R89_01070.
L-Serine + Glyoxylate <=> Hydroxypyruvate + Glycine (R00588, EC 2.6.1.45). Catalysed by alanine-glyoxylate transaminase / serine-glyoxylate transaminase / serine-pyruvate transaminase: M0R89_17545.
Glycine => Ammonia. Glycine + Tetrahydrofolate + NAD+ <=> 5,10-Methylenetetrahydrofolate + Ammonia + CO2 + NADH + H+ (R01221, EC 1.4.1.27). Catalysed by glycine cleavage system P protein (glycine dehydrogenase) subunit 1: gcvPA (M0R89_01440); glycine cleavage system P protein (glycine dehydrogenase) subunit 2: gcvPB (M0R89_01435); dihydrolipoyl dehydrogenase: lpdA (M0R89_06785); glycine cleavage system T protein (aminomethyltransferase): gcvT (M0R89_01450), M0R89_09355; glycine cleavage system H protein: gcvH (M0R89_01445).
Formate <=> CO2. Formate + NAD+ <=> H+ + CO2 + NADH (R00519, EC 1.17.1.9). Catalysed by formate dehydrogenase major subunit: M0R89_14640, M0R89_21570; formate dehydrogenase iron-sulfur subunit: M0R89_14645.
D-Ribulose 1-phosphate <=> Glycerone phosphate + Glycolaldehyde (R12696, EC 4.1.2.-). Catalysed by ribulose 1-phosphate aldolase: M0R89_06745.
L-Glutamate => L-Glutamine. ATP + L-Glutamate + Ammonia <=> ADP + Orthophosphate + L-Glutamine (R00253, EC 6.3.1.2). Catalysed by glutamine synthetase: glnA (M0R89_05150).
L-Glutamine + 2-Oxoglutarate => L-Glutamate. 2 L-Glutamate + 2 Oxidized ferredoxin <=> L-Glutamine + 2-Oxoglutarate + 2 Reduced ferredoxin + 2 H+ (R00021, EC 1.4.7.1). Catalysed by glutamate synthase (ferredoxin): gltB (M0R89_12695).
D-Glycerate => 2-Phospho-D-glycerate. D-Glycerate + ATP <=> 2-Phospho-D-glycerate + ADP (R08572, EC 2.7.1.165). Catalysed by glycerate 2-kinase: M0R89_21240.
Acetate => Acetyl-CoA. ATP + Acetate + CoA <=> AMP + Diphosphate + Acetyl-CoA (R00235, EC 6.2.1.1). Catalysed by acetyl-CoA synthetase: acs (M0R89_08570), acs (M0R89_08580), M0R89_11345, acs (M0R89_13530), M0R89_14520, M0R89_17380.
N-Formylderivatives => Formate. 10-Formyltetrahydrofolate + H2O <=> Formate + Tetrahydrofolate (R00944, EC 3.5.1.10). Catalysed by formyltetrahydrofolate deformylase: M0R89_03550.
meso-Tartaric acid <=> 2-Hydroxy-3-oxosuccinate. meso-Tartaric acid + NAD+ <=> 2-Hydroxy-3-oxosuccinate + NADH + H+ (R02545, EC 1.1.1.93). Catalysed by tartrate dehydrogenase/decarboxylase / D-malate dehydrogenase: M0R89_21375.
(R,R)-Tartaric acid <=> 2-Hydroxy-3-oxosuccinate. (R,R)-Tartaric acid + NAD+ <=> 2-Hydroxy-3-oxosuccinate + NADH + H+ (R06180, EC 1.1.1.93). Catalysed by tartrate dehydrogenase/decarboxylase / D-malate dehydrogenase: M0R89_21375.

## Compounds on the reference map, across all species
Oxygen; CO2; Ammonia; Pyruvate; Acetyl-CoA; L-Glutamate; 2-Oxoglutarate; Hydrogen peroxide; Acetate; Oxaloacetate; Glycine; Succinate; Glyoxylate; Formate; L-Glutamine; L-Serine; Succinyl-CoA; Propanoyl-CoA; Glycerone phosphate; Butanoyl-CoA; (S)-Malate; Citrate; Glycolate; Hydroxypyruvate; 3-Phospho-D-glycerate; Oxalate; D-Glycerate; Glycolaldehyde; Isocitrate; Oxalyl-CoA; Acetoacetyl-CoA; cis-Aconitate; meso-Tartaric acid; 2-Phospho-D-glycerate; (S)-Methylmalonyl-CoA; Formyl-CoA; Crotonoyl-CoA; Pentanoyl-CoA; (R,R)-Tartaric acid; Dihydroxyfumarate; 2-Phosphoglycolate; 4-Hydroxy-2-oxoglutarate; 2-Hydroxy-3-oxopropanoate; D-Ribulose 1,5-bisphosphate; (R)-Methylmalonyl-CoA; Ethylene glycol; Mesaconate; 3-Ethylmalate; 3-Oxalomalate; 3-Propylmalate; Formyl phosphate; 2-Hydroxy-3-oxoadipate; 2-Hydroxy-3-oxosuccinate; trans-2,3-Epoxysuccinate; (R)-3-Hydroxybutanoyl-CoA; L-threo-3-Methylaspartate; L-Malyl-CoA; L-erythro-3-Methylmalyl-CoA; 2-Methylfumaryl-CoA; N-Formylderivatives; (2S)-Ethylmalonyl-CoA; (2S)-Methylsuccinyl-CoA; (2R)-Ethylmalonyl-CoA; D-Ribulose 1-phosphate

The pathway described above: Glyoxylate and dicarboxylate metabolism - Halorussus limi
KEGG pathway halx00630
Class: Metabolism > Carbohydrate metabolism

## Modules complete in this genome
Methylaspartate cycle (M00740)
Propanoyl-CoA metabolism, propanoyl-CoA => succinyl-CoA (M00741)
Glycine cleavage system (M00621)

## Related pathways
Glycolysis / Gluconeogenesis; Citrate cycle (TCA cycle); Pentose phosphate pathway; Ascorbate and aldarate metabolism; Fatty acid degradation; Purine metabolism; Alanine, aspartate and glutamate metabolism; Glycine, serine and threonine metabolism; Pyruvate metabolism; Carbon fixation by Calvin cycle; Vitamin B6 metabolism; Nitrogen metabolism
